Glyoxylate cycle in Salinisphaera japonica YTM-1

Class: Carbohydrate metabolism. Proteins placed by automatic annotation (unreviewed entries).

Sub-pathway: (S)-malate from isocitrate
Step 2 of 2: malate synthase (EC 2.3.3.9). Genes: glcB (SAJA_11350, A0A423PLF3)
  glyoxylate + acetyl-CoA + H2O = (S)-malate + CoA + H(+) [RHEA:18181]
